L-valine biosynthesis in Tsukamurella paurometabola DSM 20162

Class: Amino-acid biosynthesis. Proteins placed by automatic annotation (unreviewed entries).

Sub-pathway: L-valine from pyruvate
Step 1 of 4: acetolactate synthase (EC 2.2.1.6). Genes: Tpau_4034 (D5UNB0), Tpau_2863 (D5UTH6), Tpau_2864 (D5UTH7), Tpau_1369 (D5UWX5)
  2 pyruvate + H(+) = (2S)-2-acetolactate + CO2 [RHEA:25249]
Step 2 of 4: ketol-acid reductoisomerase (NADP(+)) (EC 1.1.1.86); ketol-acid reductoisomerase [NAD(P)(+)] (EC 1.1.1.383). Genes: ilvC (Tpau_2862, D5UTH5)
  (2R)-2,3-dihydroxy-3-methylbutanoate + NADP(+) = (2S)-2-acetolactate + NADPH + H(+) [RHEA:22068]
  (2R,3R)-2,3-dihydroxy-3-methylpentanoate + NADP(+) = (S)-2-ethyl-2-hydroxy-3-oxobutanoate + NADPH + H(+) [RHEA:13493]
Step 3 of 4: dihydroxy-acid dehydratase (EC 4.2.1.9). Genes: ilvD (Tpau_2866, D5UTH9)
  (2R,3R)-2,3-dihydroxy-3-methylpentanoate = (S)-3-methyl-2-oxopentanoate + H2O [RHEA:27694]
  (2R)-2,3-dihydroxy-3-methylbutanoate = 3-methyl-2-oxobutanoate + H2O [RHEA:24809]
Step 4 of 4: branched-chain-amino-acid transaminase (EC 2.6.1.42). Genes: Tpau_1524 (D5UXQ5)
  L-leucine + 2-oxoglutarate = 4-methyl-2-oxopentanoate + L-glutamate [RHEA:18321]
  L-valine + 2-oxoglutarate = 3-methyl-2-oxobutanoate + L-glutamate [RHEA:24813]
  L-isoleucine + 2-oxoglutarate = (S)-3-methyl-2-oxopentanoate + L-glutamate [RHEA:24801]
